EMBL GEMs Loktanella pyoseonensis DSM 21424, a genome-scale metabolic model of Loktanella pyoseonensis DSM 21424: subsystems with one or two reactions
The model file names no subsystems; reactions are grouped by the subsystem or pathway that their identifiers have in BiGG, VMH, KEGG or MetaCyc, so a group may be only a fragment of its pathway.

1. 3-oxoadipyl-CoA thiolase, EC 2.3.1.174
   CoA + 3-Oxoadipyl-CoA -> Acetyl-CoA + Succinyl-CoA  (cytosol)
   Genes: WP_090113461.1 or WP_090114742.1
Subsystem: Benzoate degradation

1. 4-Aminobutyraldehyde:NAD+ oxidoreductase, EC 1.2.1.3
   4-Aminobutanal + H2O + NADP+ -> 4-Aminobutanoate + 2 H+ + NADPH  (cytosol)
   Genes: WP_090113882.1
Subsystem: Urea cycle and metabolism of amino groups

1. Acetolactate decarboxylase, EC 4.1.1.5
   (S)-2-Acetolactate + H+ -> CO2 + R Acetoin  (cytosol)
Subsystem: Carbohydrate Metabolism

1. Acetyl-CoA synthase (propionate), EC 6.2.1.17
   ATP + CoA + Propionate (n-C3:0) -> AMP + Propanoyl-CoA + Diphosphate  (cytosol)
   Genes: WP_090112996.1
2. Propionyl-CoA carboxylase, EC 6.4.1.3
   ATP + Bicarbonate + Propanoyl-CoA -> ADP + H+ + (S)-Methylmalonyl-CoA + Phosphate  (cytosol)
   Genes: WP_090109249.1
Subsystem: Propanoate metabolism

1. Adenylate kinase (Inorganic triphosphate), EC 2.7.4.3
   AMP + Inorganic triphosphate <-> ADP + Diphosphate  (cytosol)
   Genes: WP_090115186.1
2. CTP synthase  NH3, EC 6.3.4.2
   ATP + Ammonium + UTP -> ADP + CTP + 2 H+ + Phosphate  (cytosol)
   Genes: WP_090110834.1
Subsystem: Nucleotide Metabolism

1. Phosphoribosylaminoimidazole carboxylase  ATP dependent
   5-amino-1-(5-phospho-D-ribosyl)imidazole + ATP + CO2 + H2O -> 5-amino-1-(5-phospho-D-ribosyl)imidazole-4-carboxylate + ADP + 2 H+ + Phosphate  (cytosol)
   Genes: WP_090113937.1 and WP_090113939.1
Subsystem: Purine metabolism (De novo)

1. D-alanine transaminase, EC 2.6.1.21
   2-Oxoglutarate + D-Alanine <-> D-Glutamate + Pyruvate  (cytosol)
   Genes: WP_090114658.1
Subsystem: Stickland Reaction

1. Alcohol dehydrogenase Propanal, EC 1.1.1.202
   H+ + NADH + Propanal <-> NAD+ + 1-Propanol  (cytosol)
   Genes: WP_090115111.1
2. Methylmalonate-semialdehyde dehydrogenase (propanol), EC 1.2.1.87
   CoA + NAD+ + Propanal <-> H+ + NADH + Propanoyl-CoA  (cytosol)
   Genes: WP_090113329.1
Subsystem: 1 2 Propanediol Catabolism

1. Aldehyde dehydrogenase  formaldehyde  NAD, EC 1.2.1.46
   Formaldehyde + H2O + NAD+ -> Formate + 2 H+ + NADH  (cytosol)
   Genes: WP_090113882.1
Subsystem: Redox Metabolism

1. Betaine-aldehyde dehydrogenase, EC 1.2.1.8
   Betaine aldehyde + H2O + NAD+ -> Glycine betaine + 2 H+ + NADH  (cytosol)
   Genes: WP_090111027.1 or WP_090113676.1 or WP_090115084.1
2. Glycine-cleavage complex, EC 1.4.4.2
   Glycine + H+ + Lipoylprotein -> CO2 + S Aminomethyldihydrolipoylprotein  (cytosol)
Subsystem: Glycine, serine and threonine metabolism

1. Betaine-aldehyde dehydrogenase, EC 1.2.1.8
   Betaine aldehyde + H2O + NADP+ -> Glycine betaine + 2 H+ + NADPH  (cytosol)
   Genes: WP_090111027.1 or WP_090115084.1
2. CHOLINE-SULFATASE-RXN, EC 3.1.6.6
   H2O + Choline sulfate -> Choline + H+ + Sulfate  (cytosol)
   Genes: WP_090111025.1
Subsystem: Alternate Carbon and Nitrogen source, Amines and Polyamines Metabolism

1. R R  butanediol dehydrogenase, EC 1.1.1.4
   NAD+ + R R 2 3 Butanediol <-> H+ + NADH + R Acetoin  (cytosol)
   Genes: WP_090109228.1
2. HCO3 equilibration reaction, EC 4.2.1.1
   CO2 + H2O <-> H+ + Bicarbonate  (cytosol)
   Genes: WP_090111702.1 (can also be spontaneous)
Subsystem: Butanoate metabolism

1. Choline sulfate ABC transporter
   ATP [cytosol] + H2O [cytosol] + Choline sulfate [periplasm] -> ADP [cytosol] + H+ [cytosol] + Phosphate [cytosol] + Choline sulfate [cytosol]
   Genes: (WP_090112875.1 and WP_090112877.1 and WP_090112878.1) or (WP_090112875.1 and WP_090112877.1 and WP_090113093.1)
2. Urea transport via ABC system (periplasm)
   ATP [cytosol] + H2O [cytosol] + Urea [periplasm] -> ADP [cytosol] + H+ [cytosol] + Phosphate [cytosol] + Urea [cytosol]
   Genes: WP_090109605.1 and WP_090115060.1 and WP_090115061.1 and WP_090115062.1 and WP_090115064.1
Subsystem: Transport, ABC system

1. Dihydroneopterin aldolase
   Dihydroneopterin -> Glycolaldehyde + 2 Amino 4 hydroxy 6 hydroxymethyl 7 8 dihydropteridine  (cytosol)
2. Dihydropteroate synthase
   4-Aminobenzoate + 2 Amino 4 hydroxy 6 hydroxymethyl 7 8 dihydropteridine -> Dihydropteroate + H2O  (cytosol)
   Genes: WP_090111132.1
Subsystem: Folate biosynthesis

1. DHORD3, EC 1.3.3.1
   (S)-Dihydroorotate + Menaquinone 6 <-> Orotate + Menaquinol 6  (cytosol)
   Genes: WP_090113040.1
Subsystem: UTP/CTP de novo Synthesis

1. 1,2-Dihydroxy-1,2-dihydrophenylacetyl-CoA Hydratase/Isomerase/Ketothiolase complex
   CoA + 2 H2O + 1,2-Dihydroxy-1,2-dihydrophenylacetyl-CoA -> (3S)-3-Hydroxyadipyl-CoA + Acetyl-CoA + H+ + H2  (cytosol)
   Genes: WP_090113455.1 and WP_090113461.1 and WP_090113471.1
Subsystem: Phenylacetyl-CoA pathway

1. GTP cyclohydrolase II
   GTP + 3 H2O -> Formate + 2 H+ + Diphosphate + 2 5 Diamino 6 hydroxy 4 5 phosphoribosylamino pyrimidine  (cytosol)
   Genes: WP_090110846.1 or WP_090111614.1
2. Diaminohydroxyphosphoribosylaminopyrimidine deaminase
   H+ + H2O + 2 5 Diamino 6 hydroxy 4 5 phosphoribosylamino pyrimidine -> 5-Amino-6-(5'-phosphoribosylamino)uracil + Ammonium  (cytosol)
   Genes: WP_090111512.1
Subsystem: Riboflavin metabolism

1. D Fructose 1 phosphate D glyceraldehyde 3 phosphate lyase, EC 4.1.2.13
   D-Fructose 1-phosphate <-> Dihydroxyacetone phosphate + D-Glyceraldehyde  (cytosol)
2. Mannose 1 phosphate guanylyltransferase, EC 2.7.7.13
   GTP + H+ + D-Mannose 1-phosphate -> GDP-D-mannose + Diphosphate  (cytosol)
   Genes: WP_090111906.1
Subsystem: Fructose and mannose metabolism

1. Formate dehydrogenase, EC 1.2.1.2
   Formate + NAD+ -> CO2 + NADH  (cytosol)
   Genes: (WP_090112927.1 and WP_090114160.1) or (WP_090112925.1 and WP_090112929.1 and WP_090112931.1 and WP_090113095.1)
Subsystem: Methane metabolism

1. FMN reductase  NADPH dependent
   FMN + H+ + NADPH -> NADP+ + Flavin mononucleotide reduced  (cytosol)
Subsystem: Membrane bioenergetics

1. GADktpp, EC 1.1.99.3
   FAD [cytosol] + D-Gluconate [periplasm] <-> FADH2 [cytosol] + 2-Dehydro-D-gluconate [periplasm]
Subsystem: Glycolysis

1. D-galactarte transport via proton symport, reversible
   D-Galactarate [extracellular space] + H+ [extracellular space] <-> D-Galactarate [cytosol] + H+ [cytosol]
Subsystem: Putative Transporters

1. Glycine cleavage complex, EC 2.1.2.10
   5,6,7,8-Tetrahydrofolate + S Aminomethyldihydrolipoylprotein -> 5,10-Methylenetetrahydrofolate + Ammonium + Dihydrolipolprotein  (cytosol)
   Genes: WP_090110515.1
Subsystem: One carbon pool by folate

1. GGLUCT2
   5 L Glutamyl L alanine -> L-Alanine + 5-Oxoproline  (cytosol)
Subsystem: Membrane Metabolism

1. Glycolate dehydrogenase (NAD), EC 1.1.1.79
   Glyoxylate + H+ + NADH -> Glycolate + NAD+  (cytosol)
   Genes: WP_090110554.1 or WP_090112745.1 or WP_090112902.1
2. Glycolate dehydrogenase (NADP), EC 1.1.1.79
   Glyoxylate + H+ + NADPH -> Glycolate + NADP+  (cytosol)
   Genes: WP_090110554.1 or WP_090112745.1 or WP_090112902.1
Subsystem: Glyoxylate Metabolism

1. Glyoxalase I; Ni-dependent, EC 4.4.1.5
   (R)-S-Lactoylglutathione <-> Reduced glutathione + Methylglyoxal  (cytosol)
   Genes: WP_090111079.1
Subsystem: Calvin cycle/Pentose phosphate pathway

1. Gnnuc, EC 3.2.2.8
   Guanosine + H2O -> Guanine + D-Ribose  (cytosol)
   Genes: WP_090109985.1
Subsystem: Purine metabolism

1. Hydroxymethylglutaryl-CoA lyase, EC 4.1.3.4
   Hydroxymethylglutaryl CoA -> Acetoacetate + Acetyl-CoA  (cytosol)
   Genes: WP_090112791.1 or WP_090113927.1
Subsystem: Terpenoid backbone biosynthesis

1. Potassium transport out via proton antiport
   Potassium [cytosol] + H+ [extracellular space] -> H+ [cytosol] + Potassium [extracellular space]
   Genes: WP_090112557.1 or WP_090112560.1 or WP_090112564.1 or WP_090112566.1 or WP_090112567.1
Subsystem: Channel-type facilitator

1. LDH D1
   D-Lactate + Menaquinone 6 -> Pyruvate + Menaquinol 6  (cytosol)
Subsystem: Respiratory chain

1. Alpha glucosidase, EC 3.2.1.20
   H2O + Maltose -> 2 D-Glucose  (cytosol)
   Genes: WP_090110204.1 or WP_090111205.1 or WP_090111324.1
Subsystem: Starch and sucrose metabolism

1. Myo Inositol 1 phosphate synthase, EC 5.5.1.4
   D-Glucose 6-phosphate -> 1D-myo-Inositol 1-phosphate  (cytosol)
Subsystem: Inositol phosphate metabolism

1. Methylmalonate-semialdehyde dehydrogenase (malonic semialdehyde), EC 1.2.1.27
   CoA + Malonate semialdehyde + NAD+ -> Acetyl-CoA + CO2 + NADH  (cytosol)
   Genes: WP_090113329.1
Subsystem: Inositol Metabolism

1. MOTS
   Maltoheptaose -> Maltooligosyltrehalose  (cytosol)
   Genes: WP_090111477.1
2. MOTH
   H2O + Maltooligosyltrehalose -> Maltopentaose + Trehalose  (cytosol)
   Genes: WP_090111476.1
Subsystem: Sugar Metabolism

1. NADH dehydrogenase
   3 H+ [cytosol] + NADH [cytosol] + Ubiquinone [cytosol] -> NAD+ [cytosol] + 2 H+ [extracellular space] + Ubiquinol [cytosol]
   Genes: WP_090110214.1
Subsystem: Energy Metabolism

1. Ammomnium proton dissociation
   H+ + Ammonia <-> Ammonium  (cytosol)
   Genes: none (spontaneous)
Subsystem: Other

1. Nucleoside-triphosphatase (ATP), EC 3.6.4.9
   ATP + H2O -> ADP + H+ + Phosphate  (cytosol)
   Genes: WP_090111224.1 or WP_090112031.1 or WP_090113829.1
2. ATP maintenance requirement, EC 3.6.1.15, 3.6.1.3, 3.6.1.5
   ATP + H2O -> ADP + H+ + Phosphate  (cytosol)
   Genes: none (spontaneous)
Subsystem: Biomass and maintenance functions

1. Nucleoside-triphosphatase (UTP), EC 3.6.1.5
   H2O + UTP -> H+ + Phosphate + UDP  (cytosol)
   Genes: WP_090113151.1
2. Thymidylate synthase (FAD dependent), EC 2.1.1.148
   DUMP + H+ + 5,10-Methylenetetrahydrofolate + NADPH -> DTMP + NADP+ + 5,6,7,8-Tetrahydrofolate  (cytosol)
   Genes: WP_090111085.1
Subsystem: Pyrimidine metabolism

1. 5-Oxoproline amidohydrolase (ATP-hydrolysing) (ir), EC 3.5.2.9
   ATP + 2 H2O + 5-Oxoproline -> ADP + L-Glutamate + H+ + Phosphate  (cytosol)
   Genes: WP_090109143.1
Subsystem: Glutathione metabolism

1. Pyruvate dehydrogenase (lipoamide), EC 1.2.4.1
   H+ + Pyruvate + Lipoamide -> CO2 + S-Acetyldihydrolipoamide  (cytosol)
   Genes: WP_090113571.1
2. Pyruvate dehydrogenase (dihydrolipoamide) reversible, EC 2.3.1.12
   CoA + S-Acetyldihydrolipoamide <-> Acetyl-CoA + Dihydrolipoamide  (cytosol)
   Genes: WP_090110151.1
Subsystem: Gluconeogenesis

1. Phenylacetyl-CoA oxygenase/reductase
   H2 + O2 + Phenylacetyl-CoA -> 1,2-Dihydroxy-1,2-dihydrophenylacetyl-CoA  (cytosol)
   Genes: WP_090113463.1 and WP_090113464.1 and WP_090113466.1 and WP_090113467.1 and WP_090113469.1
Subsystem: Phenylalanine metabolism

1. PLIPA1E160, EC 3.1.1.32
   H2O + Phosphatidylethanolamine (dihexadecanoyl, n-C16:0) -> 2-Acyl-sn-glycero-3-phosphoethanolamine (n-C16:0) + H+ + Hexadecanoate (n-C16:0)  (cytosol)
Subsystem: Fatty Acid Metabolism

1. Polyphosphate kinase
   ATP + Diphosphate -> ADP + Inorganic triphosphate  (cytosol)
   Genes: WP_090109708.1 or WP_090111518.1
2. Polyphosphate kinase
   ATP + Phosphate -> ADP + Diphosphate  (cytosol)
   Genes: WP_090109708.1
Subsystem: Respiration

1. Ribitol transport in via proton symporter
   H+ [extracellular space] + Ribitol [extracellular space] -> H+ [cytosol] + Ribitol [cytosol]
2. Ribitol dehydrogenase, EC 1.1.1.56
   NAD+ + Ribitol <-> H+ + NADH + D-Ribulose  (cytosol)
   Genes: WP_090114349.1
Subsystem: Pentose and glucuronate interconversions

1. SHCHCS
   Isochorismate + Succinic semialdehyde -> 2-Succinyl-6-hydroxy-2,4-cyclohexadiene-1-carboxylate + Pyruvate  (cytosol)
Subsystem: Cofactor Metabolism

1. Sucrose phosphate synthase, EC 2.4.1.14
   D-Fructose 6-phosphate + UDPglucose -> H+ + Sucrose 6-phosphate + UDP  (cytosol)
   Genes: WP_090114336.1
Subsystem: Glycogen and sucrose metabolism

1. Serine-pyruvate aminotransferase, EC 2.6.1.51
   Pyruvate + L-Serine <-> L-Alanine + Hydroxypyruvate  (cytosol)
   Genes: WP_090115055.1
Subsystem: Alanine, aspartate and glutamate metabolism

1. Succinyl-coA reductase (NADPH), EC 1.2.1.76
   H+ + NADPH + Succinyl-CoA <-> CoA + NADP+ + Succinic semialdehyde  (cytosol)
   Genes: WP_090110361.1
Subsystem: Oxidoreduction of electron transfer metabolites

1. Succinate transport via ABC system
   ATP [cytosol] + H2O [cytosol] + Succinate [extracellular space] -> ADP [cytosol] + H+ [cytosol] + Phosphate [cytosol] + Succinate [cytosol]
   Genes: WP_090112424.1
Subsystem: SUCC transport

1. Ferredoxin-sulfite reductase, EC 1.8.7.1
   8 H+ + Sulfite + 6 Reduced ferredoxin -> 3 H2O + Hydrogen sulfide + 6 Oxidized ferredoxin  (cytosol)
Subsystem: Sulfur Cysteine and methionine metabolism

1. Hydrogen peroxide reductase (thioredoxin), EC 1.11.1.16
   Hydrogen peroxide + Reduced thioredoxin -> 2 H2O + Oxidized thioredoxin  (cytosol)
   Genes: (WP_090111606.1 and WP_090113491.1) or (WP_090111912.1 and WP_090113491.1)
Subsystem: Cofactor and Prosthetic Group Metabolism

1. L-threonine transport via ABC system
   ATP [cytosol] + H2O [cytosol] + L-Threonine [extracellular space] -> ADP [cytosol] + H+ [cytosol] + Phosphate [cytosol] + L-Threonine [cytosol]
   Genes: WP_090109208.1 and WP_090109603.1 and WP_090111333.1 and WP_090111335.1 and WP_090113497.1
Subsystem: ATP-driven transport

1. Thiaminase, EC 3.5.99.2
   H2O + Thiamin -> 4-Amino-5-hydroxymethyl-2-methylpyrimidine + 4-Methyl-5-(2-hydroxyethyl)-thiazole + H+  (cytosol)
   Genes: WP_090109835.1
Subsystem: Thiamine metabolism

1. Tryptophan transaminase, EC 2.6.1.27
   2-Oxoglutarate + L-Tryptophan <-> L-Glutamate + Indolepyruvate  (cytosol)
   Genes: WP_090109801.1 or WP_090112269.1 or WP_090113254.1 or WP_090113517.1 or WP_090113780.1
Subsystem: Tryptophan metabolism

1. Urease, EC 3.5.1.5
   2 H+ + H2O + Urea -> CO2 + 2 Ammonium  (cytosol)
   Genes: WP_090115066.1 and WP_090115070.1 and WP_090115109.1
Subsystem: UREA CYCLE